Organism: Bucorvus abyssinicus. Proteins placed by automatic annotation (unreviewed entries).

Sub-pathway: L-glutamate 5-semialdehyde from L-glutamate
Step 2 of 2: glutamate-5-semialdehyde dehydrogenase (EC 1.2.1.41); glutamate 5-kinase (EC 2.7.2.11). Genes: Aldh18a1 (BUCABY_R12708, A0A7K4YNJ3)
  L-glutamate 5-semialdehyde + phosphate + NADP(+) = L-glutamyl 5-phosphate + NADPH + H(+) [RHEA:19541]
  L-glutamate + ATP = L-glutamyl 5-phosphate + ADP [RHEA:14877]

Sub-pathway: L-glutamate 5-semialdehyde from L-ornithine
Step 1 of 1: ornithine aminotransferase (EC 2.6.1.13). Genes: Oat (BUCABY_R00833, A0A7K4Z047)
  a 2-oxocarboxylate + L-ornithine = L-glutamate 5-semialdehyde + an L-alpha-amino acid [RHEA:13877]
  L-ornithine + 2-oxoglutarate = L-glutamate 5-semialdehyde + L-glutamate [RHEA:25160]

Sub-pathway: L-proline from L-glutamate 5-semialdehyde
Step 1 of 1: pyrroline-5-carboxylate reductase (EC 1.5.1.2). Genes: Pycr2 (BUCABY_R00494, A0A7K4Z9C9)
  L-proline + NAD(+) = (S)-1-pyrroline-5-carboxylate + NADH + 2 H(+) [RHEA:14105]
  L-proline + NADP(+) = (S)-1-pyrroline-5-carboxylate + NADPH + 2 H(+) [RHEA:14109]
Step 1 of 1: pyrroline-5-carboxylate reductase (EC 1.5.1.2). Genes: Pycr3 (BUCABY_R00155, A0A7K4YMG3)
  L-proline + NADP(+) = (S)-1-pyrroline-5-carboxylate + NADPH + 2 H(+) [RHEA:14109]
  L-proline + NAD(+) = (S)-1-pyrroline-5-carboxylate + NADH + 2 H(+) [RHEA:14105]

Pathway: L-proline biosynthesis (amino-acid biosynthesis) in Bucorvus abyssinicus.
